# Glycosphingolipid biosynthesis - lacto and neolacto series - Vicia villosa (hairy vetch)
KEGG pathway vvo00601
Organism: Vicia villosa (hairy vetch) (Eukaryotes > Plants > Eudicots > Pea family)
The steps and any description are KEGG's general ones. This genome's genes are matched to them by orthology.
Class: Metabolism > Glycan biosynthesis and metabolism

Reactions:
* Paragloboside => IV4Gala-nLc4-Cer. UDP-D-galactose + Paragloboside <=> UDP + IV4Gala-nLc4-Cer (R11375, EC 2.4.1.228). Catalysed by lactosylceramide 4-alpha-galactosyltransferase: 131599283, 131623730, 131636717.
